Predicted complex GALNT13-LRRC3
Organism: Homo sapiens
Complex Portal accession: CPX-11593

Components:
1. GALNT13 (Polypeptide N-acetylgalactosaminyltransferase 13, UniProt Q8IUC8)
2. LRRC3 (Leucine-rich repeat-containing protein 3, UniProt Q9BY71)

hu.MAP: huMAP3_06501.1
Evidence: machine learning method evidence used in automatic assertion (ECO:0008004)